Entner-Doudoroff pathway in Saccharothrix ecbatanensis

Class: Carbohydrate metabolism. Proteins placed by automatic annotation (unreviewed entries).

Member: phosphogluconate dehydratase (EC 4.2.1.12). Genes: edd (F4560_008305, A0A7W9HU51)
  6-phospho-D-gluconate = 2-dehydro-3-deoxy-6-phospho-D-gluconate + H2O [RHEA:17277]
